TCA cycle in Oceanobacillus limi IBRC M 10780
Subsystem of EMBL GEMs Oceanobacillus limi IBRC M 10780, a genome-scale metabolic model of Oceanobacillus limi IBRC M 10780. It holds 3 reactions and 4 genes.
The model file names no subsystems; reactions are grouped by the subsystem or pathway that their identifiers have in BiGG, VMH, KEGG or MetaCyc, so a group may be only a fragment of its pathway.

reaction | equation | compartment | EC | gene rule | PMID
Pyruvate carboxylase | ATP + Bicarbonate + Pyruvate => ADP + H+ + Oxaloacetate + Phosphate | cytosol | 6.4.1.1 | WP_090866727.1 or WP_090869553.1 | -
Pyruvate dehydrogenase (dihydrolipoamide dehydrogenase) reversible | NAD+ + Dihydrolipoamide => H+ + NADH + Lipoamide | cytosol | 1.8.1.4 | WP_090869520.1 or WP_090873005.1 | -
Oxoglutarate dehydrogenase (lipoamide) | 2-Oxoglutarate + H+ + Lipoamide <=> CO2 + S Succinyldihydrolipoamide | cytosol | 1.2.4.2 | - | -